Pathway: altered Jak-Stat signaling pathway
Species: Pan paniscus
Database: Rat Genome Database Pathway Ontology annotations
Description: Jak-Stat signaling pathways that deviate from what their normal course should be.
Identifier: PW:0000367
Parent terms: is a Jak-Stat signaling pathway; is a altered tyrosine-specific protein kinase mediated signaling pathway; is a altered signaling pathway pertinent to immunity
Evidence codes: ISO sequence orthology

Genes annotated directly (2):
- JAK2 (Janus kinase 2): ISO PMID:12032773
- JAK3 (Janus kinase 3): ISO PMID:12032773
